L-arginine degradation via ADI pathway in Streptomyces katrae

Class: Amino-acid degradation. Proteins placed by automatic annotation (unreviewed entries).

Sub-pathway: carbamoyl phosphate from L-arginine
Step 1 of 2: arginine deiminase (EC 3.5.3.6). Genes: arcA (VR44_11465, A0A0F4JK80), arcA (VR44_01435, A0A0F4K0P3)
  L-arginine + H2O = L-citrulline + NH4(+) [RHEA:19597]
